Heme synthesis in Rubeoparvulum massiliense DSM 100479
Subsystem of AGORA2 Rubeoparvulum massiliense DSM 100479, a genome-scale metabolic model of Rubeoparvulum massiliense DSM 100479, version 2.01. It holds 7 reactions and 8 genes.

reaction | equation | compartment | EC | gene rule | PMID
glutamate-1-semialdehyde aminotransferase | L-Glutamate 1-semialdehyde <=> 5-Amino-4-oxopentanoate | cytosol | 5.4.3.8 | BN1691_RS01620 | -
Porphobilinogen Synthase | 2 5-Amino-4-oxopentanoate => 2 H2O + H+ + Porphobilinogen | cytosol | 4.2.1.24 | BN1691_RS01640 | -
Hydroxymethylbilane Synthase | H2O + 4 Porphobilinogen => Hydroxymethylbilane + 4 Ammonium | cytosol | 2.5.1.61, 4.3.1.8 | BN1691_RS01650 | -
Heme O synthase | Farnesyl diphosphate + H2O + Protoheme => Heme O + Diphosphate | cytosol | 2.5.1.- | BN1691_RS10425 | -
protoporphyrin hydrolase | 3 O2 + 2 Protoporphyrinogen IX => 6 H2O + 2 Protoporphyrin | cytosol | 1.3.3.4 | BN1691_RS04150 or BN1691_RS04145 or BN1691_RS01625 | -
Uroporphyrinogen Decarboxylase (Uroporphyrinogen Iii) | 4 H+ + Uroporphyrinogen III => 4 CO2 + Coproporphyrinogen III | cytosol | 4.1.1.37 | BN1691_RS01635 | -
uroporphyrinogen decarboxylase (uroporphyrinogen I) | UroporphyrinogenI + 4 H+ => 4 CO2 + Coproporphyrinogen I | cytosol | 4.1.1.37 | BN1691_RS01635 | -

Genes: BN1691_RS01620, BN1691_RS10425, BN1691_RS01650, BN1691_RS01640, BN1691_RS04150, BN1691_RS04145, BN1691_RS01625, BN1691_RS01635